Methionine biosynthesis in Chitinolyticbacter meiyuanensis SYBC-H1

Genome GCF_008033135.1 (Betaproteobacteria); 8 of 10 orthologous groups present.

- ThrA, Homoserine dehydrogenase (COG0460; EC 1.1.1.3): FLM21_RS06880 (WP_148714866.1, 439 aa)
  (1) L-homoserine + NAD(+) = L-aspartate 4-semialdehyde + NADH + H(+). (2) L-homoserine + NADP(+) = L-aspartate 4-semialdehyde + NADPH + H(+)
- MetC, Cystathionine gamma-synthase (COG0626; EC 2.5.1.48): FLM21_RS12290 (WP_148715839.1, 394 aa)
  O-succinyl-L-homoserine + L-cysteine = L,L-cystathionine + succinate + H(+)
- MET2, Homoserine O-acetyltransferase (COG2021; EC 2.3.1.31): FLM21_RS02210 (WP_148713999.1, 379 aa)
  L-homoserine + acetyl-CoA = O-acetyl-L-homoserine + CoA
- MET17, O-acetylhomoserine sulfhydrylase (COG2873; EC 2.5.1.49): FLM21_RS02580 (WP_148714065.1, 424 aa)
  O-acetyl-L-homoserine + methanethiol = L-methionine + acetate + H(+)
- MetE, Methionine synthase II (cobalamin-independent) (COG0620; EC 2.1.1.14): FLM21_RS03135 (WP_148714170.1, 781 aa)
  5-methyltetrahydropteroyltri-L-glutamate + L-homocysteine = tetrahydropteroyltri-L-glutamate + L-methionine
- MetH1, Methionine synthase I (cobalamin-dependent), methyltransferase domain (COG0646; EC 2.1.1.13): FLM21_RS00735 (WP_148713731.1, 1245 aa)
  (6S)-5-methyl-5,6,7,8-tetrahydrofolate + L-homocysteine = (6S)-5,6,7,8-tetrahydrofolate + L-methionine
- MetH2, Methionine synthase I, cobalamin-binding domain (COG1410; EC 2.1.1.13): FLM21_RS00735 (WP_148713731.1, 1245 aa)
  (6S)-5-methyl-5,6,7,8-tetrahydrofolate + L-homocysteine = (6S)-5,6,7,8-tetrahydrofolate + L-methionine
- MetK, S-adenosylmethionine synthetase (COG0192; EC 2.5.1.6): FLM21_RS19785 (WP_148717227.1, 388 aa)
  L-methionine + ATP + H2O = S-adenosyl-L-methionine + phosphate + diphosphate
Not found in this genome: MetA (COG1897), MetK2 (COG1812)
